Organism: Litoreibacter ponti. Proteins placed by automatic annotation (unreviewed entries).

Sub-pathway: L-homocysteine from O-succinyl-L-homoserine
Step 1 of 1. Genes: metZ (C8N43_1039, A0A2T6BK17)
  O-succinyl-L-homoserine + hydrogen sulfide = L-homocysteine + succinate [RHEA:27826]

Sub-pathway: L-homoserine from L-aspartate
Step 1 of 3: aspartate kinase (EC 2.7.2.4). Genes: C8N43_1616 (A0A2T6BLL3)
  L-aspartate + ATP = 4-phospho-L-aspartate + ADP [RHEA:23776]
Step 2 of 3: aspartate-semialdehyde dehydrogenase (EC 1.2.1.11). Genes: asd (C8N43_2687, A0A2T6BPL0)
  L-aspartate 4-semialdehyde + phosphate + NADP(+) = 4-phospho-L-aspartate + NADPH + H(+) [RHEA:24284]

Sub-pathway: O-acetyl-L-homoserine from L-homoserine
Step 1 of 1: homoserine O-acetyltransferase (EC 2.3.1.31). Genes: metAA (C8N43_0435, A0A2T6BIA6)
  L-homoserine + acetyl-CoA = O-acetyl-L-homoserine + CoA [RHEA:13701]

Not placed at a step:
Other members. Genes: C8N43_3112 (A0A2T6BE19)

Pathway: L-methionine biosynthesis via de novo pathway (amino-acid biosynthesis) in Litoreibacter ponti.
